Pantothenate/CoA biosynthesis in Candidatus Arcticimaribacter forsetii

Genome GCF_910589745.1 (Bacteroidota); 6 of 13 orthologous groups present.

- PanB, Ketopantoate hydroxymethyltransferase (COG0413; EC 2.1.2.11): NG655_RS05775 (WP_252158388.1, 272 aa)
  (6R)-5,10-methylene-5,6,7,8-tetrahydrofolate + 3-methyl-2-oxobutanoate + H2O = 2-dehydropantoate + (6S)-5,6,7,8-tetrahydrofolate
- PanD, Aspartate 1-decarboxylase (COG0853; EC 4.1.1.11): NG655_RS01285 (WP_252157541.1, 116 aa)
  L-aspartate + H(+) = beta-alanine + CO2
- PanC, Pantothenate synthetase (pantoate--beta-alanine ligase, AMP-forming) (COG0414; EC 6.3.2.1): NG655_RS01290 (WP_252157542.1, 278 aa)
  (R)-pantoate + beta-alanine + ATP = (R)-pantothenate + AMP + diphosphate + H(+)
- CoaBC, Phosphopantothenoylcysteine synthetase (COG0452; EC 4.1.1.36;EC 6.3.2.5): NG655_RS04500 (WP_252158148.1, 405 aa)
  N-[(R)-4-phosphopantothenoyl]-L-cysteine + H(+) = (R)-4'-phosphopantetheine + CO2; (R)-4'-phosphopantothenate + L-cysteine + CTP = N-[(R)-4-phosphopantothenoyl]-L-cysteine + CMP + diphosphate + H(+)
- CoaD, Phosphopantetheine adenylyltransferase (COG0669; EC 2.7.7.3): NG655_RS07735 (WP_252158748.1, 151 aa)
  (R)-4'-phosphopantetheine + ATP + H(+) = 3'-dephospho-CoA + diphosphate
- CoaE, Dephospho-CoA kinase (COG0237; EC 2.7.1.24): NG655_RS04525 (WP_252158153.1, 192 aa)
  3'-dephospho-CoA + ATP = ADP + CoA + H(+)
Not found in this genome: PanE (COG1893), GadA (COG0076), aPPS (COG1701), CoaA (COG1072), PanK (COG5146), PoK (COG1829), CAB4 (COG1019)
